One subsystem of 485880.11 (emmamglass/ProbioticsAndWomensHealth), a genome-scale metabolic model of Pseudomonas kurunegalensis: 37 reactions and 40 genes.
The model file names no subsystems; reactions are grouped by the subsystem or pathway that their identifiers have in BiGG, VMH, KEGG or MetaCyc, so a group may be only a fragment of its pathway.
Gene identifiers with a prefix, such as mvc:MSVAZ_2437, appear to be sequence matches in KEGG and can belong to other species.

reaction | equation | compartment | EC | gene rule | PMID
(3R)-3-Hydroxypalmitoyl-[acyl-carrier-protein]:NADP+ oxidoreductase | R-3-hydroxypalmitoyl-acyl-carrierprotein- + NADP + 2 H+ <-> 3-oxohexadecanoyl-acp + NADPH | cytosol | 1.1.1.100, 2.3.1.85, 2.3.1.86 | mvc:MSVAZ_2437 or ppu:PP_1914 or dwd:DSCW_59060 or paut:Pdca_49040 or afa:UZ73_16160 or pagh:NIES204_35430 or hht:F506_02660 or pala:CO695_12740 or ppf:Pput_0620 or idi:CWC33_10415 or six:BSY16_4943 or bja:blr5975 or bts:Btus_0756 or erf:FIU90_09085 or acit:HPK19_04135 or rpi:Rpic_4824 or mro:MROS_2738 or ppg:PputGB1_1428 | -
3-oxoacyl-[acyl-carrier-protein] synthase | Myristoyl-ACP + Malonyl-acyl-carrierprotein- <-> CO2 + 3-oxohexadecanoyl-acp + ACP | cytosol | 2.3.1.179, 2.3.1.180, 2.3.1.41 | ppg:PputGB1_1492 or ppf:Pput_1693 | -
3-oxo-hexanoyl-[acyl-carrier protein] synthase | Butyryl-ACP + Malonyl-acyl-carrierprotein- <-> ACP + CO2 + 3-Oxohexanoyl-[acp] | cytosol | 2.3.1.179, 2.3.1.180, 2.3.1.41 | ppg:PputGB1_1492 or ppf:Pput_1693 | -
3-Hydroxyhexanoyl-[Acyl-Carrier Protein] Reductase | D-3-Hydroxyhexanoyl-[acp] + NADP <-> 3-Oxohexanoyl-[acp] + NADPH | cytosol | 1.1.1.100, 2.3.1.85, 2.3.1.86 | mvc:MSVAZ_2437 or ppu:PP_1914 or dwd:DSCW_59060 or paut:Pdca_49040 or afa:UZ73_16160 or pagh:NIES204_35430 or hht:F506_02660 or pala:CO695_12740 or ppf:Pput_0620 or idi:CWC33_10415 or six:BSY16_4943 or bja:blr5975 or bts:Btus_0756 or erf:FIU90_09085 or acit:HPK19_04135 or rpi:Rpic_4824 or mro:MROS_2738 or ppg:PputGB1_1428 | -
3-oxo-decanoyl-[acyl-carrier protein] synthase | Octanoyl-ACP + Malonyl-acyl-carrierprotein- <-> CO2 + 3-oxodecanoyl-acp + ACP | cytosol | 2.3.1.179, 2.3.1.180, 2.3.1.41 | ppg:PputGB1_1492 or ppf:Pput_1693 | -
(3R)-3-Hydroxydecanoyl-[acyl-carrier-protein]:NADP+ oxidoreductase | (R)-3-Hydroxydecanoyl-[acyl-carrier protein] + NADP <-> 3-oxodecanoyl-acp + NADPH + H+ | cytosol | 1.1.1.100, 2.3.1.85, 2.3.1.86 | mvc:MSVAZ_2437 or ppu:PP_1914 or dwd:DSCW_59060 or paut:Pdca_49040 or afa:UZ73_16160 or pagh:NIES204_35430 or hht:F506_02660 or pala:CO695_12740 or ppf:Pput_0620 or idi:CWC33_10415 or six:BSY16_4943 or bja:blr5975 or bts:Btus_0756 or erf:FIU90_09085 or acit:HPK19_04135 or rpi:Rpic_4824 or mro:MROS_2738 or ppg:PputGB1_1428 | -
Beta-Ketoacyl-Acp Synthetase | Dodecanoyl-ACP + Malonyl-acyl-carrierprotein- <-> CO2 + 3-oxotetradecanoyl-acp + ACP | cytosol | 2.3.1.179, 2.3.1.180, 2.3.1.41 | ppg:PputGB1_1492 or ppf:Pput_1693 | -
3-Oxo-Meristoyl-[Acyl-Carrier Protein] Reductase | HMA + NADP <-> 3-oxotetradecanoyl-acp + NADPH | cytosol | 1.1.1.100, 2.3.1.85, 2.3.1.86 | mvc:MSVAZ_2437 or ppu:PP_1914 or dwd:DSCW_59060 or paut:Pdca_49040 or afa:UZ73_16160 or pagh:NIES204_35430 or hht:F506_02660 or pala:CO695_12740 or ppf:Pput_0620 or idi:CWC33_10415 or six:BSY16_4943 or bja:blr5975 or bts:Btus_0756 or erf:FIU90_09085 or acit:HPK19_04135 or rpi:Rpic_4824 or mro:MROS_2738 or ppg:PputGB1_1428 | -
3-oxo-octanoyl-[acyl-carrier protein] synthase | Hexanoyl-ACP + H+ + Malonyl-acyl-carrierprotein- <-> CO2 + 3-oxooctanoyl-acp + ACP | cytosol | 2.3.1.179, 2.3.1.180, 2.3.1.41 | ppg:PputGB1_1492 or ppf:Pput_1693 | -
(3R)-3-Hydroxyoctanoyl-[acyl-carrier-protein]:NADP+ oxidoreductase | (R)-3-Hydroxyoctanoyl-[acyl-carrier protein] + NADP <-> 3-oxooctanoyl-acp + NADPH + H+ | cytosol | 1.1.1.100, 2.3.1.85, 2.3.1.86 | mvc:MSVAZ_2437 or ppu:PP_1914 or dwd:DSCW_59060 or paut:Pdca_49040 or afa:UZ73_16160 or pagh:NIES204_35430 or hht:F506_02660 or pala:CO695_12740 or ppf:Pput_0620 or idi:CWC33_10415 or six:BSY16_4943 or bja:blr5975 or bts:Btus_0756 or erf:FIU90_09085 or acit:HPK19_04135 or rpi:Rpic_4824 or mro:MROS_2738 or ppg:PputGB1_1428 | -
Acetoacetyl-[Acyl-Carrier Protein] Synthase | Acetyl-ACP + Malonyl-acyl-carrierprotein- <-> CO2 + Acetoacetyl-ACP + ACP | cytosol | 2.3.1.179, 2.3.1.180, 2.3.1.41 | ppg:PputGB1_1492 or ppf:Pput_1693 | -
(3R)-3-Hydroxybutanoyl-[acyl-carrier protein]:NADP+ oxidoreductase | (R)-3-Hydroxybutanoyl-[acyl-carrier protein] + NADP <-> Acetoacetyl-ACP + NADPH | cytosol | 1.1.1.100, 2.3.1.85, 2.3.1.86 | mvc:MSVAZ_2437 or ppu:PP_1914 or dwd:DSCW_59060 or paut:Pdca_49040 or afa:UZ73_16160 or pagh:NIES204_35430 or hht:F506_02660 or pala:CO695_12740 or ppf:Pput_0620 or idi:CWC33_10415 or six:BSY16_4943 or bja:blr5975 or bts:Btus_0756 or erf:FIU90_09085 or acit:HPK19_04135 or rpi:Rpic_4824 or mro:MROS_2738 or ppg:PputGB1_1428 | -
3-oxo-dodecanoyl-[acyl-carrier protein] synthase | Decanoyl-ACP + Malonyl-acyl-carrierprotein- <-> CO2 + 3-oxododecanoyl-acp + ACP | cytosol | 2.3.1.179, 2.3.1.180, 2.3.1.41 | ppg:PputGB1_1492 or ppf:Pput_1693 | -
3-Oxo-Dodecanoyl-[Acyl-Carrier Protein] Reductase | D-3-Hydroxydodecanoyl-[acp] + NADP <-> 3-oxododecanoyl-acp + NADPH | cytosol | 1.1.1.100, 2.3.1.85, 2.3.1.86 | mvc:MSVAZ_2437 or ppu:PP_1914 or dwd:DSCW_59060 or paut:Pdca_49040 or afa:UZ73_16160 or pagh:NIES204_35430 or hht:F506_02660 or pala:CO695_12740 or ppf:Pput_0620 or idi:CWC33_10415 or six:BSY16_4943 or bja:blr5975 or bts:Btus_0756 or erf:FIU90_09085 or acit:HPK19_04135 or rpi:Rpic_4824 or mro:MROS_2738 or ppg:PputGB1_1428 | -
3-Oxoacyl-[Acyl-Carrier-Protein] Synthase Homolog | hexadecanoyl-acp + H+ + Malonyl-acyl-carrierprotein- <-> 3-Oxostearoyl-[acp] + CO2 + ACP | cytosol | 2.3.1.-, 2.3.1.179, 2.3.1.41 | ppg:PputGB1_1492 or ppf:Pput_1693 | -
FabD | H+ + Malonyl-CoA + ACP <-> CoA + Malonyl-acyl-carrierprotein- | cytosol | 2.3.1.39, 2.3.1.85, 2.3.1.86 | ppt:PPS_2969 or ppu:PP_1913 | -
Fatty-Acyl-Acp Hydrolase (N-C8:0) | H2O + Octanoyl-ACP <-> octanoate + H+ + ACP | cytosol | 3.1.2.-, 3.1.2.14 | cthe:Chro_3667 | -
Fatty-Acyl-Acp Hydrolase (N-C10:0) | H2O + Decanoyl-ACP <-> Decanoate + H+ + ACP | cytosol | 3.1.2.-, 3.1.2.14 | cthe:Chro_3667 | -
3.1.2.21-RXN | H2O + Dodecanoyl-ACP <-> ddca + H+ + ACP | cytosol | 3.1.2.14, 3.1.2.21 | cthe:Chro_3667 | -
Oleoyl-[acyl-carrier-protein] hydrolase | H2O + hexadecanoyl-acp <-> Palmitate + ACP | cytosol | 2.3.1.85, 3.1.2.14 | - | -
Acyl-Coenzyme A Ligase | Palmitate + ATP + CoA -> PPi + AMP + H+ + Palmitoyl-CoA | cytosol | 6.2.1.3 | ppun:PP4_12700 or mbs:MRBBS_0225 or vbo:CKY39_24365 or ppg:PputGB1_4056 or dps:DP0555 or acx:Achr_14370 or pcaf:DSC91_000133 or bgm:CAL15_20670 or mcub:MCBB_2097 | -
Fatty-Acid Synthase | (R)-3-Hydroxyoctanoyl-[acyl-carrier protein] <-> (2E)-Octenoyl-[acp] + H2O | cytosol | 2.3.1.85, 2.3.1.86, 4.2.1.58 | ppu:PP_4174 or ppf:Pput_4175 | -
Trans Oct-2-Enoyl-[Acp] Reductase | NAD + Octanoyl-ACP <-> NADH + H+ + (2E)-Octenoyl-[acp] | cytosol | 1.3.1.9, 2.3.1.86 | ppuh:B479_22445 | -
Fatty-Acid Synthase | D-3-Hydroxyhexanoyl-[acp] <-> (2E)-Hexenoyl-[acp] + H2O | cytosol | 2.3.1.85, 2.3.1.86, 4.2.1.58 | ppu:PP_4174 or ppf:Pput_4175 | -
Trans Hex-2-Enoyl-[Acp]-Reductase | NAD + Hexanoyl-ACP <-> NADH + H+ + (2E)-Hexenoyl-[acp] | cytosol | 1.3.1.9, 2.3.1.86 | ppuh:B479_22445 | -
Fatty-Acid Synthase | (R)-3-Hydroxydecanoyl-[acyl-carrier protein] <-> H2O + H+ + (2E)-Decenoyl-[acp] | cytosol | 2.3.1.85, 2.3.1.86, 4.2.1.58 | ppu:PP_4174 or ppf:Pput_4175 | -
decenoyl-[acyl-carrier-protein] delta2-trans-delta3-cis-isomerase | (2E)-Decenoyl-[acp] <-> cis-3-Decenoyl-[acyl-carrier protein] | cytosol | 5.3.3.14 | ppu:PP_4174 | -
2enoyl-acp reductase (c10:0) | NAD + Decanoyl-ACP <-> NADH + 2 H+ + (2E)-Decenoyl-[acp] | cytosol | 1.3.1.9, 2.3.1.86 | ppuh:B479_22445 | -
Crotonoyl-[Acyl-Carrier-Protein] Hydratase | (R)-3-Hydroxybutanoyl-[acyl-carrier protein] <-> But-2-enoyl-[acyl-carrier protein] + H2O | cytosol | 4.2.1.58 | ppu:PP_4174 or ppf:Pput_4175 | -
2enoyl-acp reductase (c4:0) | NAD + Butyryl-ACP <-> NADH + 2 H+ + But-2-enoyl-[acyl-carrier protein] | cytosol | 1.3.1.9, 2.3.1.86 | ppuh:B479_22445 | -
Fatty-Acid Synthase | D-3-Hydroxydodecanoyl-[acp] <-> (2E)-Dodecenoyl-[acp] + H2O | cytosol | 2.3.1.85, 2.3.1.86, 4.2.1.58 | ppu:PP_4174 or ppf:Pput_4175 | -
Trans Dodec-2-Enoyl-[Acp] Reductase | NAD + Dodecanoyl-ACP <-> NADH + 2 H+ + (2E)-Dodecenoyl-[acp] | cytosol | 1.3.1.9, 2.3.1.86 | ppuh:B479_22445 | -
Fatty-Acid Synthase | HMA <-> (2E)-Tetradecenoyl-[acp] + H2O | cytosol | 2.3.1.85, 2.3.1.86, 4.2.1.59 | ppu:PP_4174 or ppf:Pput_4175 | -
C-acyltransferase(decarboxylating, oxoacyl- and enoyl-reducing) | NAD + Myristoyl-ACP <-> NADH + 2 H+ + (2E)-Tetradecenoyl-[acp] | cytosol | 1.3.1.9, 2.3.1.86 | ppuh:B479_22445 | -
Fatty-Acid Synthase | 2 H+ + R-3-hydroxypalmitoyl-acyl-carrierprotein- <-> (2E)-Hexadecenoyl-[acp] + H2O | cytosol | 2.3.1.85, 2.3.1.86, 4.2.1.61 | ppu:PP_4174 or ppf:Pput_4175 | -
2enoyl-acp reductase (c16:0) | NAD + hexadecanoyl-acp <-> NADH + H+ + (2E)-Hexadecenoyl-[acp] | cytosol | 1.3.1.9, 2.3.1.86 | ppuh:B479_22445 | -
ACCOACr | H2CO3 + ATP + Acetyl-CoA -> Malonyl-CoA + ADP + Phosphate + H+ | cytosol | 6.4.1.2 | pput:L483_07300 or psw:LK03_08560 or ppu:PP_1607 or haa:A5892_10260 or ppg:PputGB1_0603 | -

Genes: mvc:MSVAZ_2437, ppu:PP_1914, dwd:DSCW_59060, paut:Pdca_49040, afa:UZ73_16160, pagh:NIES204_35430, hht:F506_02660, pala:CO695_12740, ppf:Pput_0620, idi:CWC33_10415, six:BSY16_4943, bja:blr5975, bts:Btus_0756, erf:FIU90_09085, acit:HPK19_04135, rpi:Rpic_4824, mro:MROS_2738, ppg:PputGB1_1428, ppu:PP_4174, ppf:Pput_4175, ppg:PputGB1_1492, ppf:Pput_1693, pput:L483_07300, psw:LK03_08560, ppu:PP_1607, haa:A5892_10260, ppg:PputGB1_0603, ppuh:B479_22445, ppun:PP4_12700, mbs:MRBBS_0225, vbo:CKY39_24365, ppg:PputGB1_4056, dps:DP0555, acx:Achr_14370, pcaf:DSC91_000133, bgm:CAL15_20670, mcub:MCBB_2097, ppt:PPS_2969, ppu:PP_1913, cthe:Chro_3667

Subsystem: Fatty acid biosynthesis